Chlorophyll biosynthesis in Colobus angolensis palliatus

Class: Porphyrin-containing compound metabolism. Proteins placed by automatic annotation (unreviewed entries).

Other members. Genes: ENSCANG00000024141.1 (A0A2K5HSN9)
